Nicotinate and nicotinamide metabolism - Mycoplasmopsis columbina
KEGG pathway mcom00760
Organism: Mycoplasmopsis columbina (Prokaryotes > Bacteria > Mycoplasmatota > Mycoplasmopsis)
Derived from the reference map by orthology, which does not show that the pathway is active here.
Only part of this genome's gene assignments is listed here.
Class: Metabolism > Metabolism of cofactors and vitamins

## Reactions
Nicotinate D-ribonucleotide <=> Deamino-NAD+. ATP + Nicotinate D-ribonucleotide <=> Diphosphate + Deamino-NAD+ (R03005, EC 2.7.7.18). Catalysed by nicotinate-nucleotide adenylyltransferase: MCYN0803 (NCTC10178_00227).
Deamino-NAD+ => NAD+. ATP + Deamino-NAD+ + Ammonia <=> AMP + Diphosphate + NAD+ (R00189, EC 6.3.1.5). Catalysed by NAD+ synthase: nadE (NCTC10178_00523).
Nicotinate D-ribonucleotide <=> Nicotinate. Nicotinate D-ribonucleotide + Diphosphate + ADP + Orthophosphate <=> Nicotinate + 5-Phospho-alpha-D-ribose 1-diphosphate + ATP + H2O + H+ (R01724, EC 6.3.4.21). Catalysed by nicotinate phosphoribosyltransferase: NCTC10178_00356.
Nicotinate D-ribonucleoside <=> Nicotinate. Nicotinate D-ribonucleoside + Orthophosphate <=> Nicotinate + alpha-D-Ribose 1-phosphate + H+ (R02295, EC 2.4.2.1). Catalysed by purine-nucleoside phosphorylase: deoD (NCTC10178_00350), deoD3 (NCTC10178_00579).
Nicotinamide D-ribonucleotide <=> NAD+. ATP + Nicotinamide D-ribonucleotide <=> Diphosphate + NAD+ (R00137, EC 2.7.7.18). Catalysed by nicotinate-nucleotide adenylyltransferase: MCYN0803.
Nicotinamide-beta-riboside <=> Nicotinamide. Nicotinamide-beta-riboside + Orthophosphate <=> Nicotinamide + alpha-D-Ribose 1-phosphate (R02294, EC 2.4.2.1). Catalysed by purine-nucleoside phosphorylase: deoD, deoD3.
